A KEGG organism pathway
Organism: Petrocella atlantisensis (Prokaryotes > Bacteria > Clostridia > Petrocella)
Derived from the reference map by orthology, which does not show that the pathway is active here.

## Interactions and regulation (reference wiring, genes placed by orthology)
Key: -> activation, -| inhibition, => induced expression, =| repressed expression, --- binding, -+- dissociation, ..> indirect effect, -/- lost interaction, ... state change.
beta-Lactam antibiotics -| PATL70BA_0675 [mrcA]/PATL70BA_2540 [mrcA]; PATL70BA_0121 [mrdA]; PATL70BA_2060 [acrB]
beta-Lactam antibiotics -> oppB group (oppB, dppB, oppC, oppD, oppF, appF, PATL70BA_0670 [oppA], PATL70BA_1073 [oppA], PATL70BA_1076 [oppC]) (indirect effect)
oppB group -> PATL70BA_2958 [nagZ] (indirect effect)

## Genes
PATL70BA_2958: conserved protein of unknown function [K01207; EC 3.2.1.52]
PATL70BA_0675: Glycosyl transferase [K05366; EC 2.4.99.28, 3.4.16.4]
PATL70BA_2540: Glycosyl transferase [K05366; EC 2.4.99.28, 3.4.16.4]
PATL70BA_0121: conserved protein of unknown function [K05515; EC 3.4.16.4]
oppF (PATL70BA_0674): oligopeptide ABC transporter (ATP-binding protein) [K10823]
appF (PATL70BA_1074): oligopeptide ABC transporter (ATP-binding protein) [K10823]
PATL70BA_0670: Oligopeptide transport system substrate-binding protein [K15580]
PATL70BA_1073: ABC transporter substrate-binding protein [K15580]
oppB (PATL70BA_0671): oligopeptide ABC transporter (permease) [K15581]
dppB (PATL70BA_1077): dipeptide ABC transporter (permease) [K15581]
oppC (PATL70BA_0672): oligopeptide ABC transporter (permease) [K15582]
PATL70BA_1076: ABC transporter permease [K15582]
oppD (PATL70BA_0673): oligopeptide ABC transporter (ATP-binding protein) [K15583]
oppD (PATL70BA_1075): oligopeptide ABC transporter (ATP-binding protein) [K15583]
PATL70BA_2060: Multidrug ABC transporter [K18138]

The pathway described above: beta-Lactam resistance - Petrocella atlantisensis
KEGG pathway cbar01501
Class: Human Diseases > Drug resistance: antimicrobial
